# IGSF23
Organism: Bos taurus

Ligands in cell-cell communication lists:
- CD226: listed by ConnectomeDB2025; inferred from the human pair; PMID 15607800
- CD96 (T-cell surface protein tactile): listed by ConnectomeDB2025; inferred from the human pair; PMID 17971293
- TIGIT: listed by ConnectomeDB2025; inferred from the human pair; PMID 19011627, 19815499
- VTN: listed by ConnectomeDB2025; inferred from the human pair; PMID 11437656